Carbohydrate-active enzymes of one genome, by CAZy family (locus or protein name [GenBank protein]).
Glycoside Hydrolases (GH) in 28 proteins; GlycosylTransferases (GT) in 24 proteins; Carbohydrate Esterases (CE) in 1 proteins; Carbohydrate-Binding Modules (CBM) in 2 proteins

GH1 (2): GFS03_12585 [QGA55348.1]; GFS03_04075 [QGA53817.1]
GH2 (1): GFS03_12495 [QGA55331.1]
GH3 (1): GFS03_12515 [QGA55335.1]
GH5 (1): GFS03_12640 [QGA55358.1]
GH12 (3): GFS03_03230 [QGA53679.1]; GFS03_04390 [QGA53870.1]; GFS03_03560 [QGA55483.1]
GH13 (1): GFS03_06085 [QGA54170.1]
GH15 (4): GFS03_06180 [QGA54185.1]; GFS03_00345 [QGA53158.1]; GFS03_06950 [QGA54326.1]; GFS03_00405 [QGA53169.1]
GH31 (2): GFS03_12435 [QGA55321.1]; GFS03_12575 [QGA55346.1]
GH36 (1): GFS03_12085 [QGA55262.1]
GH38 (1): GFS03_12645 [QGA55359.1]
GH57 (1): GFS03_06960 [QGA54327.1]
GH78 (1): GFS03_12570 (fragment) [QGA55345.1]
GH88 (1): GFS03_12415 [QGA55319.1]
GH116 (3): GFS03_04395 [QGA53871.1]; GFS03_12485 [QGA55330.1]; GFS03_00705 [QGA53221.1]
GH122 (1): GFS03_12490 (fragment) [QGA55545.1]
GH133 (1): GFS03_06945 [QGA54325.1]
GH170 (1): GFS03_03775 [QGA53769.1]
GT2 (10): GFS03_12665 [QGA55362.1]; GFS03_04030 [QGA53810.1]; GFS03_11595 [QGA55170.1]; GFS03_09655 [QGA54820.1]; GFS03_04315 [QGA53856.1]; GFS03_11545 [QGA55160.1]; GFS03_02460 [QGA53533.1]; GFS03_04375 [QGA53867.1]; GFS03_04285 [QGA53850.1]; GFS03_11010 [QGA55065.1]
GT4 (8): GFS03_00340 [QGA53157.1]; GFS03_03850 [QGA53780.1]; GFS03_08355 [QGA54576.1]; GFS03_04040 [QGA53812.1]; GFS03_00235 [QGA53137.1]; GFS03_05730 [QGA55504.1]; GFS03_12730 [QGA55374.1]; GFS03_01030 [QGA53275.1]
GT5 (1): GFS03_06965 [QGA54328.1]
GT21 (1): GFS03_01665 [QGA53379.1]
GT35 (1): GFS03_03205 (fragment) [QGA53674.1]
GT66 (1): GFS03_06660 [QGA54276.1]
GT115 (1): GFS03_02925 [QGA53620.1]
GTnc (1): GFS03_11660 [QGA55183.1]
CE9 (1): GFS03_00710 (NagA) [QGA53222.1]
CBM48+GH13 (2): GFS03_06080 (GlgX) [QGA54169.1]; GFS03_06075 (TreZ) [QGA54168.1]

Name of this entry: Sulfolobus sp. E5-1-F.